Organism: Lonicera japonica
Source: MapMan bin assignment (PLAZA 5.0)

Genes assigned to this bin (3):
- Lj1C825G9
- Lj8C146G14
- Lj1A826T68

MapMan bin: Protein modification > phosphorylation > TKL protein kinase superfamily > LRR-VIII protein kinase families > protein kinase (LRR-VIII-2)
Identifier: 18.4.1.8.2
Parent bin: Protein modification > phosphorylation > TKL protein kinase superfamily > LRR-VIII protein kinase families
